Entner-Doudoroff pathway in Georhizobium profundi WS11

Genome GCF_003952725.1 (Alphaproteobacteria); 1 of 1 orthologous groups present.

- Eda, 2-keto-3-deoxy-6-phosphogluconate aldolase (COG0800; EC 4.1.2.14): D5400_RS19755 (WP_126011981.1, 212 aa)
  2-dehydro-3-deoxy-6-phospho-D-gluconate = D-glyceraldehyde 3-phosphate + pyruvate
